Selenocysteinyl-tRNA(Sec) biosynthesis in Brachybacterium nesterenkovii

Class: Aminoacyl-tRNA biosynthesis. Proteins placed by automatic annotation (unreviewed entries).

Sub-pathway: L-seryl-tRNA(Sec) from L-serine and tRNA(Sec)
Step 1 of 1: serine--tRNA ligase (EC 6.1.1.11). Genes: serS (FM110_11705, A0A1X6X655)
  tRNA(Ser) + L-serine + ATP = L-seryl-tRNA(Ser) + AMP + diphosphate + H(+) [RHEA:12292]
  tRNA(Sec) + L-serine + ATP = L-seryl-tRNA(Sec) + AMP + diphosphate + H(+) [RHEA:42580]

Sub-pathway: selenocysteinyl-tRNA(Sec) from L-seryl-tRNA(Sec) (bacterial route)
Step 1 of 1: L-seryl-tRNA(Sec) selenium transferase (EC 2.9.1.1). Genes: selA (FM110_03805, A0A1X6WVI9)
  L-seryl-tRNA(Sec) + selenophosphate + H(+) = L-selenocysteinyl-tRNA(Sec) + phosphate [RHEA:22728]
